A KEGG organism pathway
Organism: Brucella intermedia (Prokaryotes > Bacteria > Alphaproteobacteria > Brucella)
The steps and any description are KEGG's general ones. This genome's genes are matched to them by orthology.

Reaction sequence 1 (genes listed for only part of it)
(1) Uroporphyrinogen III => Precorrin 2. 2 S-Adenosyl-L-methionine + Uroporphyrinogen III <=> 2 S-Adenosyl-L-homocysteine + Precorrin 2 (R03194, EC 2.1.1.107). Catalysed by uroporphyrin-III C-methyltransferase / precorrin-2 dehydrogenase / sirohydrochlorin ferrochelatase: cobA (IAR37_03625); uroporphyrin-III C-methyltransferase: cobA (IAR37_10390).
(2) Precorrin 2 => Sirohydrochlorin. Precorrin 2 + NAD+ <=> Sirohydrochlorin + NADH + H+ (R03947, EC 1.3.1.76). Catalysed by uroporphyrin-III C-methyltransferase / precorrin-2 dehydrogenase / sirohydrochlorin ferrochelatase: cobA.
(3) Sirohydrochlorin => Cobalt-sirohydrochlorin. Reaction R05807. No gene is listed for this step.
(4) Cobalt-sirohydrochlorin => Cobalt-factor III. Cobalt-sirohydrochlorin + S-Adenosyl-L-methionine <=> Cobalt-factor III + S-Adenosyl-L-homocysteine (R05808, EC 2.1.1.151). Catalysed by precorrin-2/cobalt-factor-2 C20-methyltransferase: IAR37_10345.
(5) Cobalt-factor III => Cobalt-precorrin 4. S-Adenosyl-L-methionine + Cobalt-factor III + Reduced acceptor <=> S-Adenosyl-L-homocysteine + Cobalt-precorrin 4 + Acceptor (R11580, EC 2.1.1.272). Catalysed by cobalt-precorrin 5A hydrolase / cobalt-factor III methyltransferase / precorrin-3B C17-methyltransferase: cobJ (IAR37_10350).
(6) Cobalt-precorrin 4 => Cobalt-precorrin 5A. Cobalt-precorrin 4 + S-Adenosyl-L-methionine <=> Cobalt-precorrin 5A + S-Adenosyl-L-homocysteine (R05810, EC 2.1.1.271). Catalysed by precorrin-4/cobalt-precorrin-4 C11-methyltransferase: cobM (IAR37_10405).
(7) Cobalt-precorrin 5A => Cobalt-precorrin 5B. Cobalt-precorrin 5A + H2O <=> Cobalt-precorrin 5B + Acetaldehyde (R07772, EC 3.7.1.12). Catalysed by cobalt-precorrin 5A hydrolase: IAR37_10410; cobalt-precorrin 5A hydrolase / cobalt-factor III methyltransferase / precorrin-3B C17-methyltransferase: cobJ.
(8) Cobalt-precorrin 5B => Cobalt-precorrin 6. Cobalt-precorrin 5B + S-Adenosyl-L-methionine <=> Cobalt-precorrin 6 + S-Adenosyl-L-homocysteine (R07773, EC 2.1.1.195). Catalysed by cobalt-precorrin-5B (C1)-methyltransferase: IAR37_10395.
(9) Cobalt-precorrin 6 => Cobalt-dihydro-precorrin 6. Cobalt-precorrin 6 + NADH + H+ <=> Cobalt-dihydro-precorrin 6 + NAD+ (R05812, EC 1.3.1.106). Catalysed by precorrin-6A/cobalt-precorrin-6A reductase: IAR37_10400.
(10) Cobalt-dihydro-precorrin 6 => Cobalt-precorrin 7. Cobalt-dihydro-precorrin 6 + S-Adenosyl-L-methionine <=> Cobalt-precorrin 7 + S-Adenosyl-L-homocysteine + CO2 (R07774, EC 2.1.1.196). Catalysed by precorrin-6B C5,15-methyltransferase / cobalt-precorrin-6B C5,C15-methyltransferase: IAR37_10330.
(11) Cobalt-precorrin 7 => Cobalt-precorrin 8. Cobalt-precorrin 7 + S-Adenosyl-L-methionine <=> Cobalt-precorrin 8 + S-Adenosyl-L-homocysteine (R07775, EC 2.1.1.289). Catalysed by precorrin-6B C5,15-methyltransferase / cobalt-precorrin-6B C5,C15-methyltransferase: IAR37_10330.
(12) Cobalt-precorrin 8 <=> Cobyrinate (R05814, EC 5.4.99.60). Catalysed by precorrin-8X/cobalt-precorrin-8 methylmutase: IAR37_10340.
(13) Cobyrinate => Cob(II)yrinate a,c diamide. Cobyrinate + 2 L-Glutamine + 2 ATP + 2 H2O <=> Cob(II)yrinate a,c diamide + 2 L-Glutamate + 2 ADP + 2 Orthophosphate (R05815, EC 6.3.5.11). Catalysed by cobyrinic acid a,c-diamide synthase: IAR37_10385.

Reaction sequence 2 (genes listed for only part of it)
(1) L-Glutamate => L-Glutamyl-tRNA(Glu). tRNA(Glu) + L-Glutamate + ATP <=> L-Glutamyl-tRNA(Glu) + Diphosphate + AMP (R05578, EC 6.1.1.17). Catalysed by glutamyl-tRNA synthetase: IAR37_09325, IAR37_09605.
(2) L-Glutamyl-tRNA(Glu) => (S)-4-Amino-5-oxopentanoate. Reaction R04109. No gene is listed for this step.
(3) (S)-4-Amino-5-oxopentanoate => 5-Aminolevulinate. 5-Aminolevulinate <=> (S)-4-Amino-5-oxopentanoate (R02272, EC 5.4.3.8). Catalysed by glutamate-1-semialdehyde 2,1-aminomutase: IAR37_19290, IAR37_21280.
(4) 5-Aminolevulinate => Porphobilinogen. 2 5-Aminolevulinate <=> Porphobilinogen + 2 H2O (R00036, EC 4.2.1.24). Catalysed by porphobilinogen synthase: hemB (IAR37_06880).
(5) Porphobilinogen => Hydroxymethylbilane. 4 Porphobilinogen + H2O <=> Hydroxymethylbilane + 4 Ammonia (R00084, EC 2.5.1.61). Catalysed by hydroxymethylbilane synthase: hemC (IAR37_01325).
(6) Hydroxymethylbilane => Uroporphyrinogen III. Hydroxymethylbilane <=> Uroporphyrinogen III + H2O (R03165, EC 4.2.1.75). Catalysed by uroporphyrinogen-III synthase: IAR37_01320.
(7) Uroporphyrinogen III => Coproporphyrinogen III. Uroporphyrinogen III <=> Coproporphyrinogen III + 4 CO2 (R03197, EC 4.1.1.37). Catalysed by uroporphyrinogen decarboxylase: IAR37_01990.
(8) Coproporphyrinogen III => Protoporphyrinogen IX. Coproporphyrinogen III + Oxygen <=> Protoporphyrinogen IX + 2 CO2 + 2 H2O (R03220, EC 1.3.3.3). Catalysed by coproporphyrinogen III oxidase: hemF (IAR37_11635). Alternatively: Coproporphyrinogen III + 2 S-Adenosyl-L-methionine <=> Protoporphyrinogen IX + 2 CO2 + 2 L-Methionine + 2 5'-Deoxyadenosine (R06895, EC 1.3.98.3). Catalysed by oxygen-independent coproporphyrinogen III oxidase: hemN (IAR37_06395).
(9) Protoporphyrinogen IX => Protoporphyrin. Protoporphyrinogen IX + 3 Acceptor <=> Protoporphyrin + 3 Reduced acceptor (R12605, EC 1.3.99.-). Catalysed by protoporphyrinogen IX oxidase: hemJ (IAR37_01985).
(10) Protoporphyrin => Heme. Protoporphyrin + Fe2+ <=> Heme + 2 H+ (R00310, EC 4.98.1.1). Catalysed by protoporphyrin/coproporphyrin ferrochelatase: IAR37_14605.

Reaction sequence 3 (genes listed for only part of it)
(1) Uroporphyrinogen III => Precorrin 2. Reaction R03194 (cobA), as in step 1 of reaction sequence 1.
(2) Precorrin 2 => Precorrin 3A. S-Adenosyl-L-methionine + Precorrin 2 <=> S-Adenosyl-L-homocysteine + Precorrin 3A + H+ (R03948, EC 2.1.1.130). Catalysed by precorrin-2/cobalt-factor-2 C20-methyltransferase: IAR37_10345.
(3) Precorrin 3A => Precorrin 3B. Precorrin 3A + Oxygen + NADH + H+ <=> Precorrin 3B + NAD+ + H2O (R05217, EC 1.14.13.83). Catalysed by precorrin-3B synthase: cobG (IAR37_10335).
(4) Precorrin 3B => Precorrin 4. S-Adenosyl-L-methionine + Precorrin 3B <=> S-Adenosyl-L-homocysteine + Precorrin 4 (R05180, EC 2.1.1.131). Catalysed by cobalt-precorrin 5A hydrolase / cobalt-factor III methyltransferase / precorrin-3B C17-methyltransferase: cobJ.
(5) Precorrin 4 => Precorrin 5. S-Adenosyl-L-methionine + Precorrin 4 <=> S-Adenosyl-L-homocysteine + Precorrin 5 (R05181, EC 2.1.1.133). Catalysed by precorrin-4/cobalt-precorrin-4 C11-methyltransferase: cobM.
(6) Precorrin 5 => Precorrin 6X. Reaction R05219. No gene is listed for this step.
(7) Precorrin 6X => Precorrin 6Y. Precorrin 6Y + NADP+ <=> Precorrin 6X + NADPH + H+ (R05150, EC 1.3.1.54). Catalysed by precorrin-6A/cobalt-precorrin-6A reductase: IAR37_10400.
(8) Precorrin 6Y => Precorrin 8X. 2 S-Adenosyl-L-methionine + Precorrin 6Y <=> 2 S-Adenosyl-L-homocysteine + Precorrin 8X + CO2 (R05149, EC 2.1.1.132). Catalysed by precorrin-6B C5,15-methyltransferase / cobalt-precorrin-6B C5,C15-methyltransferase: IAR37_10330.
(9) Precorrin 8X <=> Hydrogenobyrinate (R05177, EC 5.4.99.61). Catalysed by precorrin-8X/cobalt-precorrin-8 methylmutase: IAR37_10340.
(10) Hydrogenobyrinate => Hydrogenobyrinate a,c diamide. Hydrogenobyrinate + 2 L-Glutamine + 2 ATP + 2 H2O <=> Hydrogenobyrinate a,c diamide + 2 Orthophosphate + 2 L-Glutamate + 2 ADP (R05224, EC 6.3.5.9). Catalysed by cobyrinic acid a,c-diamide synthase: IAR37_10385.
(11) Hydrogenobyrinate a,c diamide => Cob(II)yrinate a,c diamide. Hydrogenobyrinate a,c diamide + Cobalt ion + ATP + H2O <=> Cob(II)yrinate a,c diamide + Orthophosphate + ADP + H+ (R05227, EC 6.6.1.2). Catalysed by cobaltochelatase CobN: cobN (IAR37_10435); cobaltochelatase CobS: cobS (IAR37_01625); cobaltochelatase CobT: cobT (IAR37_01620).

Reaction sequence 4 (genes listed for only part of it)
(1) Cob(II)yrinate a,c diamide => Adenosyl cobyrinate a,c diamide. 2 ATP + 2 Cob(II)yrinate a,c diamide + [Reduced NADPH---hemoprotein reductase] <=> 2 Triphosphate + 2 Adenosyl cobyrinate a,c diamide + [Oxidized NADPH---hemoprotein reductase] (R12184, EC 2.5.1.17). Catalysed by cob(I)alamin adenosyltransferase: IAR37_01165; cob(I)alamin adenosyltransferase: cobO (IAR37_10430).
(2) Adenosyl cobyrinate a,c diamide => Adenosyl cobyrinate hexaamide. Adenosyl cobyrinate a,c diamide + 4 L-Glutamine + 4 ATP + 4 H2O <=> Adenosyl cobyrinate hexaamide + 4 L-Glutamate + 4 Orthophosphate + 4 ADP (R05225, EC 6.3.5.10). Catalysed by adenosylcobyric acid synthase: IAR37_10460.
(3) Adenosyl cobyrinate hexaamide => Adenosyl cobinamide. ATP + Adenosyl cobyrinate hexaamide + (R)-1-Aminopropan-2-ol <=> ADP + Orthophosphate + Adenosyl cobinamide (R07302, EC 6.3.1.10). Catalysed by cobalamin biosynthesis protein CobC: IAR37_10380; adenosylcobinamide-phosphate synthase: IAR37_10375.
(4) Adenosyl cobinamide => Adenosyl cobinamide phosphate. Adenosyl cobinamide + ATP <=> Adenosyl cobinamide phosphate + ADP (R05221, EC 2.7.1.156). Catalysed by adenosylcobinamide kinase / adenosylcobinamide-phosphate guanylyltransferase: cobU (IAR37_10445). Alternatively: Adenosyl cobinamide + GTP <=> Adenosyl cobinamide phosphate + GDP (R06558, EC 2.7.1.156). Catalysed by adenosylcobinamide kinase / adenosylcobinamide-phosphate guanylyltransferase: cobU.
Alternative to steps 3-4: Adenosyl cobyrinate hexaamide => Adenosyl cobinamide phosphate. Adenosyl cobyrinate hexaamide + D-1-Aminopropan-2-ol O-phosphate + ATP <=> Adenosyl cobinamide phosphate + ADP + Orthophosphate (R06529, EC 6.3.1.10). Catalysed by cobalamin biosynthesis protein CobC: IAR37_10380; adenosylcobinamide-phosphate synthase: IAR37_10375.
(5) Adenosyl cobinamide phosphate => Adenosine-GDP-cobinamide. Adenosyl cobinamide phosphate + GTP <=> Adenosine-GDP-cobinamide + Diphosphate (R05222, EC 2.7.7.62). Catalysed by adenosylcobinamide kinase / adenosylcobinamide-phosphate guanylyltransferase: cobU.
(6) New starting compound: Dimethylbenzimidazole => N1-(5-Phospho-alpha-D-ribosyl)-5,6-dimethylbenzimidazole. Nicotinate D-ribonucleotide + Dimethylbenzimidazole <=> Nicotinate + N1-(5-Phospho-alpha-D-ribosyl)-5,6-dimethylbenzimidazole + H+ (R04148, EC 2.4.2.21). Catalysed by nicotinate-nucleotide--dimethylbenzimidazole phosphoribosyltransferase: cobT (IAR37_07740).
(7) N1-(5-Phospho-alpha-D-ribosyl)-5,6-dimethylbenzimidazole => alpha-Ribazole. Reaction R04594. No gene is listed for this step.
(8) Adenosine-GDP-cobinamide + alpha-Ribazole => Cobamide coenzyme. Cobamide coenzyme + GMP <=> Adenosine-GDP-cobinamide + alpha-Ribazole (R05223, EC 2.7.8.26). Catalysed by adenosylcobinamide-GDP ribazoletransferase: IAR37_07735.

Further reactions
Coproporphyrin III => Fe-coproporphyrin III. Fe-coproporphyrin III + 2 H+ <=> Coproporphyrin III + Fe2+ (R11329, EC 4.99.1.9). Catalysed by protoporphyrin/coproporphyrin ferrochelatase: IAR37_14605.
Glycine => 5-Aminolevulinate. Succinyl-CoA + Glycine <=> 5-Aminolevulinate + CoA + CO2 (R00830, EC 2.3.1.37). Catalysed by 5-aminolevulinate synthase: hemA (IAR37_04750).
Sirohydrochlorin => Siroheme. Siroheme + 2 H+ <=> Fe2+ + Sirohydrochlorin (R02864, EC 4.99.1.4). Catalysed by uroporphyrin-III C-methyltransferase / precorrin-2 dehydrogenase / sirohydrochlorin ferrochelatase: cobA.
Cob(II)yrinate a,c diamide => Cob(I)yrinate a,c diamide. 2 Cob(II)yrinate a,c diamide + Reduced FMN <=> 2 Cob(I)yrinate a,c diamide + FMN + 2 H+ (R05218, EC 1.16.8.-). Catalysed by cob(II)yrinic acid a,c-diamide reductase: IAR37_10365.
Cob(I)yrinate a,c diamide => Adenosyl cobyrinate a,c diamide. Cob(I)yrinate a,c diamide + ATP <=> Adenosyl cobyrinate a,c diamide + Triphosphate (R05220, EC 2.5.1.17). Catalysed by cob(I)alamin adenosyltransferase: IAR37_01165; cob(I)alamin adenosyltransferase: cobO.
Uroporphyrinogen I => Coproporphyrinogen I. Uroporphyrinogen I <=> Coproporphyrinogen I + 4 CO2 (R04972, EC 4.1.1.37). Catalysed by uroporphyrinogen decarboxylase: IAR37_01990.
Fe2+ => Fe3+. Oxygen + 4 Fe2+ + 4 H+ <=> 4 Fe3+ + 2 H2O (R00078, EC 1.16.3.1). Catalysed by bacterioferritin: bfr (IAR37_18140).
Heme => Heme O. Heme + H2O + trans,trans-Farnesyl diphosphate <=> Heme O + Diphosphate (R07411, EC 2.5.1.141). Catalysed by heme o synthase: IAR37_05600.
Heme O => Heme A. Heme O + H2O + 2 Acceptor <=> Heme A + 2 Reduced acceptor (R07412, EC 1.17.99.9). Catalysed by heme a synthase: IAR37_07065.
Heme => Biliverdin-IX-delta + Fe2+. Heme + 3 Reduced acceptor + 3 Oxygen <=> Biliverdin-IX-delta + CO + Fe2+ + 3 Acceptor + 3 H2O (R11816, EC 1.14.99.58). Catalysed by heme oxygenase (biliverdin-IX-beta and delta-forming): IAR37_11810.
Heme => Biliverdin-IX-beta + Fe2+. Heme + 3 Reduced acceptor + 3 Oxygen <=> Biliverdin-IX-beta + CO + Fe2+ + 3 Acceptor + 3 H2O (R11817, EC 1.14.99.58). Catalysed by heme oxygenase (biliverdin-IX-beta and delta-forming): IAR37_11810.
Cob(I)alamin => Cobamide coenzyme. ATP + Cob(I)alamin <=> Triphosphate + Cobamide coenzyme (R01492, EC 2.5.1.17). Catalysed by cob(I)alamin adenosyltransferase: IAR37_01165; cob(I)alamin adenosyltransferase: cobO.
Cobinamide => Adenosyl cobinamide. ATP + Cobinamide <=> Triphosphate + Adenosyl cobinamide (R07268, EC 2.5.1.17). Catalysed by cob(I)alamin adenosyltransferase: IAR37_01165; cob(I)alamin adenosyltransferase: cobO.

The pathway described above: Porphyrin metabolism - Brucella intermedia
KEGG pathway oin00860
Class: Metabolism > Metabolism of cofactors and vitamins
